CTP biosynthesis via de novo pathway in Methylocystis heyeri

Class: Pyrimidine metabolism. Proteins placed by automatic annotation (unreviewed entries).

Sub-pathway: UDP from UMP (UMPK route)
Step 1 of 1: UMP kinase (EC 2.7.4.22). Genes: pyrH (H2LOC_005420, A0A6B8KDT8)
  UMP + ATP = UDP + ADP [RHEA:24400]

Sub-pathway: CTP from UDP
Step 2 of 2: CTP synthase (glutamine hydrolyzing) (EC 6.3.4.2). Genes: pyrG (H2LOC_018700, A0A6B8KJ59)
  UTP + L-glutamine + ATP + H2O = CTP + L-glutamate + ADP + phosphate + 2 H(+) [RHEA:26426]
  UTP + NH4(+) + ATP = CTP + ADP + phosphate + 2 H(+) [RHEA:16597]
  L-glutamine + H2O = L-glutamate + NH4(+) [RHEA:15889]
